Myo-inositol biosynthesis in Haemonchus contortus

Class: Polyol metabolism. Proteins placed by automatic annotation (unreviewed entries).

Sub-pathway: myo-inositol from D-glucose 6-phosphate
Step 1 of 2: inositol-3-phosphate synthase (EC 5.5.1.4). Genes: A0A7I5E6Y8
  D-glucose 6-phosphate = 1D-myo-inositol 3-phosphate [RHEA:10716]
Step 2 of 2: inositol-phosphate phosphatase (EC 3.1.3.25); D-galactose 1-phosphate phosphatase (EC 3.1.3.94). Genes: A0A7I4XU21
  a myo-inositol phosphate + H2O = myo-inositol + phosphate [RHEA:24056]
  alpha-D-galactose 1-phosphate + H2O = D-galactose + phosphate [RHEA:29315]
